Lysine biosynthesis - Gilliamella apicola
KEGG pathway gap00300
Organism: Gilliamella apicola (Prokaryotes > Bacteria > other Gammaproteobacteria > Gilliamella)
Genes are placed on KEGG's reference pathway by orthology. The organism may not use every step.
Class: Metabolism > Amino acid metabolism

[Lysine biosynthesis, succinyl-DAP pathway, aspartate => lysine (module M00016, complete in this genome)]
1. L-Aspartate => 4-Phospho-L-aspartate. ATP + L-Aspartate <=> ADP + 4-Phospho-L-aspartate (R00480, EC 2.7.2.4). Catalysed by aspartate kinase: GAPWK_2063; bifunctional aspartokinase / homoserine dehydrogenase 1: GAPWK_0468.
2. 4-Phospho-L-aspartate => L-Aspartate 4-semialdehyde. L-Aspartate 4-semialdehyde + Orthophosphate + NADP+ <=> 4-Phospho-L-aspartate + NADPH + H+ (R02291, EC 1.2.1.11). Catalysed by aspartate-semialdehyde dehydrogenase: GAPWK_2744.
3. L-Aspartate 4-semialdehyde => (2S,4S)-4-Hydroxy-2,3,4,5-tetrahydrodipicolinate. L-Aspartate 4-semialdehyde + Pyruvate <=> (2S,4S)-4-Hydroxy-2,3,4,5-tetrahydrodipicolinate + H2O (R10147, EC 4.3.3.7). Catalysed by 4-hydroxy-tetrahydrodipicolinate synthase: GAPWK_1685.
4. (2S,4S)-4-Hydroxy-2,3,4,5-tetrahydrodipicolinate => 2,3,4,5-Tetrahydrodipicolinate. 2,3,4,5-Tetrahydrodipicolinate + NAD+ + H2O <=> (2S,4S)-4-Hydroxy-2,3,4,5-tetrahydrodipicolinate + NADH + H+ (R04198, EC 1.17.1.8). Catalysed by 4-hydroxy-tetrahydrodipicolinate reductase: GAPWK_1053. Alternatively: 2,3,4,5-Tetrahydrodipicolinate + NADP+ + H2O <=> (2S,4S)-4-Hydroxy-2,3,4,5-tetrahydrodipicolinate + NADPH + H+ (R04199, EC 1.17.1.8). Catalysed by 4-hydroxy-tetrahydrodipicolinate reductase: GAPWK_1053.
5. 2,3,4,5-Tetrahydrodipicolinate => N-Succinyl-2-L-amino-6-oxoheptanedioate. Succinyl-CoA + 2,3,4,5-Tetrahydrodipicolinate + H2O <=> CoA + N-Succinyl-2-L-amino-6-oxoheptanedioate (R04365, EC 2.3.1.117). Catalysed by 2,3,4,5-tetrahydropyridine-2,6-dicarboxylate N-succinyltransferase: GAPWK_1979.
6. N-Succinyl-2-L-amino-6-oxoheptanedioate <=> N-Succinyl-LL-2,6-diaminoheptanedioate. N-Succinyl-LL-2,6-diaminoheptanedioate + 2-Oxoglutarate <=> N-Succinyl-2-L-amino-6-oxoheptanedioate + L-Glutamate (R04475, EC 2.6.1.17). Catalysed by acetylornithine/N-succinyldiaminopimelate aminotransferase: GAPWK_0523.
7. N-Succinyl-LL-2,6-diaminoheptanedioate => LL-2,6-Diaminoheptanedioate. N-Succinyl-LL-2,6-diaminoheptanedioate + H2O <=> Succinate + LL-2,6-Diaminoheptanedioate (R02734, EC 3.5.1.18). Catalysed by succinyl-diaminopimelate desuccinylase: GAPWK_1678.
8. LL-2,6-Diaminoheptanedioate <=> meso-2,6-Diaminoheptanedioate (R02735, EC 5.1.1.7). Catalysed by diaminopimelate epimerase: GAPWK_0836.
9. meso-2,6-Diaminoheptanedioate => L-Lysine. meso-2,6-Diaminoheptanedioate <=> L-Lysine + CO2 (R00451, EC 4.1.1.20). Catalysed by diaminopimelate decarboxylase: GAPWK_0835.

[Further reactions]
meso-2,6-Diaminoheptanedioate => UDP-N-acetylmuramoyl-L-alanyl-gamma-D-glutamyl-meso-2,6-diaminopimelate. ATP + UDP-N-acetylmuramoyl-L-alanyl-D-glutamate + meso-2,6-Diaminoheptanedioate <=> ADP + Orthophosphate + UDP-N-acetylmuramoyl-L-alanyl-gamma-D-glutamyl-meso-2,6-diaminopimelate (R02788, EC 6.3.2.13). Catalysed by UDP-N-acetylmuramoyl-L-alanyl-D-glutamate--2,6-diaminopimelate ligase: GAPWK_0491.
UDP-N-acetylmuramoyl-L-alanyl-gamma-D-glutamyl-meso-2,6-diaminopimelate => UDP-N-acetylmuramoyl-L-alanyl-D-glutamyl-6-carboxy-L-lysyl-D-alanyl-D-alanine. ATP + UDP-N-acetylmuramoyl-L-alanyl-gamma-D-glutamyl-meso-2,6-diaminopimelate + D-Alanyl-D-alanine <=> ADP + Orthophosphate + UDP-N-acetylmuramoyl-L-alanyl-D-glutamyl-6-carboxy-L-lysyl-D-alanyl-D-alanine (R04617, EC 6.3.2.10). Catalysed by UDP-N-acetylmuramoyl-tripeptide--D-alanyl-D-alanine ligase: GAPWK_0492.
L-Homoserine <=> L-Aspartate 4-semialdehyde. L-Homoserine + NAD+ <=> L-Aspartate 4-semialdehyde + NADH + H+ (R01773, EC 1.1.1.3). Catalysed by bifunctional aspartokinase / homoserine dehydrogenase 1: GAPWK_0468.
L-Homoserine <=> L-Aspartate 4-semialdehyde. L-Homoserine + NADP+ <=> L-Aspartate 4-semialdehyde + NADPH + H+ (R01775, EC 1.1.1.3). Catalysed by bifunctional aspartokinase / homoserine dehydrogenase 1: GAPWK_0468.

[Modules complete in this genome]
Lysine biosynthesis, succinyl-DAP pathway, aspartate => lysine (M00016)
